# Slc43a1
Organism: Rattus norvegicus (translated from human by orthology)
Identifier: A0A8I6A4J7

Regulation collected from pathway and interaction resources:
- Nr1i2 (Nuclear receptor subfamily 1 group I member 2) induces transcription of Slc43a1 [HTRI, HTRIdb, DoRothEA confidence D; PMID 19129222]